Organism: Litoreibacter ponti. Proteins placed by automatic annotation (unreviewed entries).

Other members. Genes: C8N43_0189 (A0A2T6BHL4)

Pathway: urate degradation (purine metabolism) in Litoreibacter ponti.
